MapMan bin: Secondary metabolism > terpenoids > mevalonate pathway > 3-hydroxy-3-methylglutaryl-CoA reductase
Species: Physcomitrium patens
Database: MapMan bin assignment (MapMan store resource 542)
Identifier: 9.1.1.3
Parent bin: Secondary metabolism > terpenoids > mevalonate pathway

Genes assigned to this bin (3):
- pp3c11_8620v3.1
- pp3c1_10000v3.1
- pp3c2_37900v3.1
